A KEGG organism pathway
Organism: Bacillus kandeliae (Prokaryotes > Bacteria > Bacilli > Bacillus)
Derived from the reference map by orthology, which does not show that the pathway is active here.
Only part of this genome's gene assignments is listed here.

Genes:
* flgB (WDJ61_06785): flagellar basal-body rod protein FlgB [K02387]
* flgC (WDJ61_06790): flagellar basal-body rod protein FlgC [K02388]
* flgD (WDJ61_06835): flagellar basal-body rod modification protein FlgD [K02389]
* flgG (WDJ61_06840): flagellar hook protein FlgE [K02390]
* flgG (WDJ61_06845): flagellar hook protein FlgE [K02390]
* flgK (WDJ61_16395): flagellar hook-associated protein 1 [K02396]
* flgL (WDJ61_16390): flagellar hook-associated protein 3 FlgL [K02397]
* flgM (WDJ61_16405): negative regulator of flagellin synthesis FlgM [K02398]
* flhA (WDJ61_06900): flagellar biosynthesis protein FlhA [K02400]
* flhB (WDJ61_06895): flagellar biosynthesis protein FlhB [K02401]
* fliD (WDJ61_16170): flagellar hook-associated protein 2 [K02407]
* fliE (WDJ61_06795): flagellar hook-basal body complex protein FliE [K02408]
* fliF (WDJ61_06800): flagellar M-ring protein FliF [K02409]
* fliG (WDJ61_06805): flagellar motor switch protein FliG [K02410]
* fliH (WDJ61_06810): flagellar assembly protein FliH [K02411]
* fliI (WDJ61_06815): flagellum-specific ATP synthase [K02412; EC 7.4.2.8]
* fliJ (WDJ61_06820): flagellar protein FliJ [K02413]
* fliL (WDJ61_06855): flagellar protein FliL [K02415]
* fliM (WDJ61_06860): flagellar motor switch protein FliM [K02416]
* fliY (WDJ61_06865): flagellar motor switch protein FliN [K02417]
* fliP (WDJ61_06880): flagellar biosynthesis protein FliP [K02419]
* fliQ (WDJ61_06885): flagellar biosynthesis protein FliQ [K02420]
* fliR (WDJ61_06890): flagellar biosynthesis protein FliR [K02421]
* fliS (WDJ61_16150): flagellar secretion chaperone FliS [K02422]
* fliS (WDJ61_16165): flagellar secretion chaperone FliS [K02422]
* motA (WDJ61_03985): chemotaxis protein MotA [K02556]
* motP (WDJ61_13855): chemotaxis protein MotA [K02556]
* motB (WDJ61_03990): chemotaxis protein MotB [K02557]
* motS (WDJ61_13850): chemotaxis protein MotB [K02557]
* rpoD (WDJ61_12435): RNA polymerase primary sigma factor [K03086]
* rpoN (WDJ61_15810): RNA polymerase sigma-54 factor [K03092]

The pathway described above: Flagellar assembly - Bacillus kandeliae
KEGG pathway bkn02040
Class: Cellular Processes > Cell motility
